CDP-diacylglycerol biosynthesis in Metamycoplasma auris

Class: Phospholipid metabolism. Proteins placed by automatic annotation (unreviewed entries).

Sub-pathway: CDP-diacylglycerol from sn-glycerol 3-phosphate
Step 3 of 3: phosphatidate cytidylyltransferase (EC 2.7.7.41). Genes: BCF89_10315 (A0A2W7HZA2)
  a 1,2-diacyl-sn-glycero-3-phosphate + CTP + H(+) = a CDP-1,2-diacyl-sn-glycerol + diphosphate [RHEA:16229]
